Monobactam biosynthesis - Streptomonospora litoralis
KEGG pathway strr00261
Organism: Streptomonospora litoralis (Prokaryotes > Bacteria > Actinomycetota > Streptomonospora)
Derived from the reference map by orthology, which does not show that the pathway is active here.
Class: Metabolism > Biosynthesis of other secondary metabolites

Reactions:
L-4-Hydroxyphenylglycine + L-Arginine + L-Serine => Nocardicin G. 5 ATP + 3 L-4-Hydroxyphenylglycine + L-Arginine + L-Serine + H2O <=> 5 AMP + 5 Diphosphate + Nocardicin G + L-4-Hydroxyphenylglycyl-L-arginine (R10880). Catalysed by MbtH protein: EKD16_14315.
L-Aspartate => 4-Phospho-L-aspartate. ATP + L-Aspartate <=> ADP + 4-Phospho-L-aspartate (R00480, EC 2.7.2.4). Catalysed by aspartate kinase: ask (EKD16_24640).
Sulfate => Adenylyl sulfate. ATP + Sulfate <=> Diphosphate + Adenylyl sulfate (R00529, EC 2.7.7.4). Catalysed by sulfate adenylyltransferase subunit 1: cysNC (EKD16_20315); sulfate adenylyltransferase subunit 2: cysD (EKD16_20320); sulfate adenylyltransferase: sat_cysC (EKD16_20255).
Pyruvate + L-Aspartate 4-semialdehyde => (2S,4S)-4-Hydroxy-2,3,4,5-tetrahydrodipicolinate. L-Aspartate 4-semialdehyde + Pyruvate <=> (2S,4S)-4-Hydroxy-2,3,4,5-tetrahydrodipicolinate + H2O (R10147, EC 4.3.3.7). Catalysed by 4-hydroxy-tetrahydrodipicolinate synthase: dapA (EKD16_07270), araD (EKD16_15995).
(2S,4S)-4-Hydroxy-2,3,4,5-tetrahydrodipicolinate => 2,3,4,5-Tetrahydrodipicolinate. 2,3,4,5-Tetrahydrodipicolinate + NAD+ + H2O <=> (2S,4S)-4-Hydroxy-2,3,4,5-tetrahydrodipicolinate + NADH + H+ (R04198, EC 1.17.1.8). Catalysed by 4-hydroxy-tetrahydrodipicolinate reductase: dapB (EKD16_07240).
(2S,4S)-4-Hydroxy-2,3,4,5-tetrahydrodipicolinate => 2,3,4,5-Tetrahydrodipicolinate. 2,3,4,5-Tetrahydrodipicolinate + NADP+ + H2O <=> (2S,4S)-4-Hydroxy-2,3,4,5-tetrahydrodipicolinate + NADPH + H+ (R04199, EC 1.17.1.8). Catalysed by 4-hydroxy-tetrahydrodipicolinate reductase: dapB.

Other genes on the map:
asd (EKD16_24635): Aspartate-semialdehyde dehydrogenase [K00133; EC 1.2.1.11]
